# Taurine and hypotaurine metabolism - Pseudomonas lurida
KEGG pathway pfx00430
Organism: Pseudomonas lurida (Prokaryotes > Bacteria > other Gammaproteobacteria > Pseudomonas)
Derived from the reference map by orthology, which does not show that the pathway is active here.
Class: Metabolism > Metabolism of other amino acids

[Reactions]
* Acetyl-CoA <=> Acetyl phosphate. Acetyl-CoA + Orthophosphate <=> CoA + Acetyl phosphate (R00230, EC 2.3.1.8). Catalysed by phosphate acetyltransferase: A7318_02710.
* L-Glutamate => 2-Oxoglutarate. L-Glutamate + NAD+ + H2O <=> 2-Oxoglutarate + Ammonia + NADH + H+ (R00243, EC 1.4.1.2). Catalysed by glutamate dehydrogenase: A7318_14695.
* Taurine => 5-L-Glutamyl-taurine. (5-L-Glutamyl)-peptide + Taurine <=> Peptide + 5-L-Glutamyl-taurine (R01687, EC 2.3.2.2). Catalysed by gamma-glutamyltranspeptidase / glutathione hydrolase: A7318_03015, A7318_11800.
* Taurine => Aminoacetaldehyde + Sulfite. Taurine + 2-Oxoglutarate + Oxygen <=> Sulfite + Aminoacetaldehyde + Succinate + CO2 (R05320, EC 1.14.11.17). Catalysed by taurine dioxygenase: A7318_00535.
